Organism: Pigmentiphaga H8, genome GCF_003854895.1 (Betaproteobacteria); 5 of 7 orthologous groups of one pathway present.

- NrdD, Anaerobic ribonucleoside-triphosphate reductase (COG1328; EC 1.1.98.6): EGT29_RS22970 (WP_124691160.1, 965 aa)
- Dcd, dCTP deaminase (COG0717; EC 3.5.4.13): EGT29_RS05525 (WP_124688076.1, 187 aa)
- Dut, dUTP pyrophosphatase (dUTPase) (COG0756; EC 3.6.1.23): EGT29_RS18215 (WP_124690302.1, 149 aa)
- ThyA, Thymidylate synthase (COG0207; EC 2.1.1.45): EGT29_RS05645 (WP_124688099.1, 323 aa)
- Tmk, Thymidylate kinase (COG0125; EC 2.7.4.9): EGT29_RS13675 (WP_238160396.1, 217 aa)
Not found in this genome: Dut2 (COG4508), ThyX (COG1351)

Pathway or system: Thymidylate biosynthesis.
